Hexose metabolism in Paracoccus yeei

Class: Carbohydrate metabolism. Proteins placed by automatic annotation (unreviewed entries).

Member: aldose 1-epimerase (EC 5.1.3.3). Genes: A6J80_10145 (A0A1V0GS87)
  alpha-D-glucose = beta-D-glucose [RHEA:10264]
